Pyrimidine salvage in Dokdonia 4H-3-7-5

Genome GCF_000212355.1 (Bacteroidota); 8 of 11 orthologous groups present.

- Cdd, Cytidine deaminase (COG0295; EC 3.5.4.5): KRODI_RS02870 (WP_013750070.1, 160 aa)
  (1) cytidine + H2O + H(+) = uridine + NH4(+). (2) 2'-deoxycytidine + H2O + H(+) = 2'-deoxyuridine + NH4(+)
- Upp, Uracil phosphoribosyltransferase (COG0035; EC 2.4.2.9): KRODI_RS11755 (WP_013751823.1, 217 aa)
  UMP + diphosphate = 5-phospho-alpha-D-ribose 1-diphosphate + uracil
- PyrR, Uracil phosphoribosyltransferase (COG2065; EC 2.4.2.9): KRODI_RS09770 (WP_013751440.1, 167 aa), KRODI_RS14345 (WP_013752345.1, 179 aa)
  UMP + diphosphate = 5-phospho-alpha-D-ribose 1-diphosphate + uracil
- Udk, Uridine kinase (COG0572; EC 2.7.1.48): KRODI_RS04335 (WP_013750357.1, 202 aa)
  (1) uridine + ATP = UMP + ADP + H(+). (2) cytidine + ATP = CMP + ADP + H(+)
- NrdB, Ribonucleotide reductase beta subunit (COG0208; EC 1.17.4.1): KRODI_RS07490 (WP_013750988.1, 425 aa)
  a 2'-deoxyribonucleoside 5'-diphosphate + [thioredoxin]-disulfide + H2O = a ribonucleoside 5'-diphosphate + [thioredoxin]-dithiol
- NrdA, Ribonucleotide reductase alpha subunit (COG0209; EC 1.17.4.1): KRODI_RS07495 (WP_013750989.1, 596 aa)
  a 2'-deoxyribonucleoside 5'-diphosphate + [thioredoxin]-disulfide + H2O = a ribonucleoside 5'-diphosphate + [thioredoxin]-dithiol
- Tdk, Thymidine kinase (COG1435; EC 2.7.1.21): KRODI_RS06545 (WP_013750803.1, 219 aa)
  thymidine + ATP = dTMP + ADP + H(+)
- Udp, Uridine phosphorylase (COG2820; EC 2.4.2.3): KRODI_RS12605 (WP_013751996.1, 296 aa)
  uridine + phosphate = alpha-D-ribose 1-phosphate + uracil
Not found in this genome: SsnA (COG0402), DeoA (COG0213), URH1 (COG1957)
